Pathway: Glutathione metabolism - Metabacillus sediminis
KEGG pathway msee00480
Organism: Metabacillus sediminis (Prokaryotes > Bacteria > Bacilli > Metabacillus)
Genes are placed on KEGG's reference pathway by orthology. The organism may not use every step.
Only part of this genome's gene assignments is listed here.
Class: Metabolism > Metabolism of other amino acids

Reactions
* NADP+ => NADPH. 6-Phospho-D-gluconate + NADP+ <=> D-Ribulose 5-phosphate + CO2 + NADPH + H+ (R01528, EC 1.1.1.44). Catalysed by 6-phosphogluconate dehydrogenase: gndA (WCV65_12895), gnd (WCV65_16770).
* NADP+ => NADPH. beta-D-Glucose 6-phosphate + NADP+ <=> D-Glucono-1,5-lactone 6-phosphate + NADPH + H+ (R02736, EC 1.1.1.363, 1.1.1.49). Catalysed by glucose-6-phosphate 1-dehydrogenase: zwf (WCV65_12875).
* Putrescine => Spermidine. S-Adenosylmethioninamine + Putrescine <=> 5'-Methylthioadenosine + Spermidine (R01920, EC 2.5.1.16). Catalysed by spermidine synthase: speE (WCV65_20070).
* Cadaverine => Aminopropylcadaverine. S-Adenosylmethioninamine + Cadaverine <=> 5'-Methylthioadenosine + Aminopropylcadaverine (R08359, EC 2.5.1.16). Catalysed by spermidine synthase: speE.
